One subsystem of EMBL GEMs Riemerella columbipharyngis DSM 24015, a genome-scale metabolic model of Riemerella columbipharyngis DSM 24015: 104 reactions and 31 genes.
The model file names no subsystems; reactions are grouped by the subsystem or pathway that their identifiers have in BiGG, VMH, KEGG or MetaCyc, so a group may be only a fragment of its pathway.

1. 3-oxoacyl-[acyl-carrier-protein] reductase (n-C4:0), EC 1.1.1.100
   Acetoacetyl-ACP + H+ + NADPH ⇌ (3R)-3-Hydroxyacyl-[acyl-carrier protein] + NADP+  (cytosol)
   Genes: WP_092735874.1

2. 3-hydroxyacyl-[acyl-carrier-protein] dehydratase (n-C4:0), EC 4.2.1.58
   (3R)-3-Hydroxyacyl-[acyl-carrier protein] → But-2-enoyl-[acyl-carrier protein] + H2O  (cytosol)

3. Enoyl-[acyl-carrier-protein] reductase (NADH) (n-C4:0), EC 2.3.1.-
   But-2-enoyl-[acyl-carrier protein] + H+ + NADH → Butyryl-ACP (n-C4:0ACP) + NAD+  (cytosol)
   Genes: WP_092735763.1 or WP_092736329.1

4. 3-oxoacyl-[acyl-carrier-protein] synthase (n-C6:0), EC 2.3.1.86
   Butyryl-ACP (n-C4:0ACP) + H+ + Malonyl-[acyl-carrier protein] → 3-Oxohexanoyl-[acyl-carrier protein] + Acyl carrier protein + CO2  (cytosol)
   Genes: WP_092735895.1 or WP_092736343.1

5. 3-oxoacyl-[acyl-carrier-protein] reductase (n-C6:0), EC 2.3.1.86
   3-Oxohexanoyl-[acyl-carrier protein] + H+ + NADPH ⇌ (R)-3-Hydroxyhexanoyl-[acyl-carrier protein] + NADP+  (cytosol)
   Genes: WP_092735874.1

6. 3-hydroxyacyl-[acyl-carrier-protein] dehydratase (n-C6:0), EC 4.2.1.59
   (R)-3-Hydroxyhexanoyl-[acyl-carrier protein] → H2O + Trans-Hex-2-enoyl-[acyl-carrier protein]  (cytosol)

7. Enoyl-[acyl-carrier-protein] reductase (NADH) (n-C6:0), EC 2.3.1.-
   H+ + NADH + Trans-Hex-2-enoyl-[acyl-carrier protein] → Hexanoyl-ACP (n-C6:0ACP) + NAD+  (cytosol)
   Genes: WP_092735763.1 or WP_092736329.1

8. 3-oxoacyl-[acyl-carrier-protein] synthase (n-C8:0), EC 2.3.1.86
   H+ + Hexanoyl-ACP (n-C6:0ACP) + Malonyl-[acyl-carrier protein] → 3-Oxooctanoyl-[acyl-carrier protein] + Acyl carrier protein + CO2  (cytosol)
   Genes: WP_092735895.1 or WP_092736343.1

9. 3-oxoacyl-[acyl-carrier-protein] reductase (n-C8:0), EC 2.3.1.86
   3-Oxooctanoyl-[acyl-carrier protein] + H+ + NADPH ⇌ (R)-3-Hydroxyoctanoyl-[acyl-carrier protein] + NADP+  (cytosol)
   Genes: WP_092735874.1

10. 3-hydroxyacyl-[acyl-carrier-protein] dehydratase (n-C8:0), EC 4.2.1.59
   (R)-3-Hydroxyoctanoyl-[acyl-carrier protein] → H2O + Trans-Oct-2-enoyl-[acyl-carrier protein]  (cytosol)

11. Enoyl-[acyl-carrier-protein] reductase (NADH) (n-C8:0), EC 2.3.1.-
   H+ + NADH + Trans-Oct-2-enoyl-[acyl-carrier protein] → NAD+ + Octanoyl-ACP (n-C8:0ACP)  (cytosol)
   Genes: WP_092735763.1 or WP_092736329.1

12. 3-oxoacyl-[acyl-carrier-protein] synthase (n-C10:0), EC 2.3.1.86
   H+ + Malonyl-[acyl-carrier protein] + Octanoyl-ACP (n-C8:0ACP) → 3-Oxodecanoyl-[acyl-carrier protein] + Acyl carrier protein + CO2  (cytosol)
   Genes: WP_092735895.1 or WP_092736343.1

13. 3-oxoacyl-[acyl-carrier-protein] reductase (n-C10:0), EC 2.3.1.86
   3-Oxodecanoyl-[acyl-carrier protein] + H+ + NADPH ⇌ (R)-3-Hydroxydecanoyl-[acyl-carrier protein] + NADP+  (cytosol)
   Genes: WP_092735874.1

14. 3-hydroxyacyl-[acyl-carrier-protein] dehydratase (n-C10:0), EC 4.2.1.59
   (R)-3-Hydroxydecanoyl-[acyl-carrier protein] → H2O + Trans-Dec-2-enoyl-[acyl-carrier protein]  (cytosol)

15. Enoyl-[acyl-carrier-protein] reductase (NADH) (n-C10:0), EC 2.3.1.-
   H+ + NADH + Trans-Dec-2-enoyl-[acyl-carrier protein] → Decanoyl-ACP (n-C10:0ACP) + NAD+  (cytosol)
   Genes: WP_092735763.1 or WP_092736329.1

16. 3-oxoacyl-[acyl-carrier-protein] synthase (n-C12:0), EC 2.3.1.86
   Decanoyl-ACP (n-C10:0ACP) + H+ + Malonyl-[acyl-carrier protein] → 3-Oxododecanoyl-[acyl-carrier protein] + Acyl carrier protein + CO2  (cytosol)
   Genes: WP_092735895.1 or WP_092736343.1

17. 3-oxoacyl-[acyl-carrier-protein] reductase (n-C12:0), EC 2.3.1.86
   3-Oxododecanoyl-[acyl-carrier protein] + H+ + NADPH ⇌ (R)-3-Hydroxydodecanoyl-[acyl-carrier protein] + NADP+  (cytosol)
   Genes: WP_092735874.1

18. 3-hydroxyacyl-[acyl-carrier-protein] dehydratase (n-C12:0), EC 4.2.1.59
   (R)-3-Hydroxydodecanoyl-[acyl-carrier protein] → H2O + Trans-Dodec-2-enoyl-[acyl-carrier protein]  (cytosol)

19. Enoyl-[acyl-carrier-protein] reductase (NADH) (n-C12:0), EC 2.3.1.-
   H+ + NADH + Trans-Dodec-2-enoyl-[acyl-carrier protein] → Dodecanoyl-ACP (n-C12:0ACP) + NAD+  (cytosol)
   Genes: WP_092735763.1 or WP_092736329.1

20. 3-oxoacyl-[acyl-carrier-protein] synthase (n-C14:0), EC 2.3.1.86
   Dodecanoyl-ACP (n-C12:0ACP) + H+ + Malonyl-[acyl-carrier protein] → 3-Oxotetradecanoyl-[acyl-carrier protein] + Acyl carrier protein + CO2  (cytosol)
   Genes: WP_092735895.1 or WP_092736343.1

21. 3-oxoacyl-[acyl-carrier-protein] reductase (n-C14:0), EC 2.3.1.86
   3-Oxotetradecanoyl-[acyl-carrier protein] + H+ + NADPH ⇌ (R)-3-Hydroxytetradecanoyl-[acyl-carrier protein] + NADP+  (cytosol)
   Genes: WP_092735874.1

22. 3-hydroxyacyl-[acyl-carrier-protein] dehydratase (n-C14:0), EC 4.2.1.59
   (R)-3-Hydroxytetradecanoyl-[acyl-carrier protein] → H2O + Trans-Tetradec-2-enoyl-[acyl-carrier protein]  (cytosol)

23. Enoyl-[acyl-carrier-protein] reductase (NADH) (n-C14:0), EC 2.3.1.-
   H+ + NADH + Trans-Tetradec-2-enoyl-[acyl-carrier protein] → Myristoyl-ACP (n-C14:0ACP) + NAD+  (cytosol)
   Genes: WP_092735763.1 or WP_092736329.1

24. 3-oxoacyl-[acyl-carrier-protein] synthase (n-C16:0), EC 2.3.1.86
   H+ + Malonyl-[acyl-carrier protein] + Myristoyl-ACP (n-C14:0ACP) → 3-Oxohexadecanoyl-[acyl-carrier protein] + Acyl carrier protein + CO2  (cytosol)
   Genes: WP_092735895.1 or WP_092736343.1

25. 3-oxoacyl-[acyl-carrier-protein] reductase (n-C16:0), EC 2.3.1.86
   3-Oxohexadecanoyl-[acyl-carrier protein] + H+ + NADPH ⇌ R-3-hydroxypalmitoyl-[acyl-carrier protein] + NADP+  (cytosol)
   Genes: WP_092735874.1

26. 3-hydroxyacyl-[acyl-carrier-protein] dehydratase (n-C16:0), EC 4.2.1.59
   R-3-hydroxypalmitoyl-[acyl-carrier protein] → H2O + Trans-Hexadec-2-enoyl-[acyl-carrier protein]  (cytosol)

27. Enoyl-[acyl-carrier-protein] reductase (NADH) (n-C16:0), EC 1.3.1.9
   H+ + NADH + Trans-Hexadec-2-enoyl-[acyl-carrier protein] → NAD+ + Palmitoyl-ACP (n-C16:0ACP)  (cytosol)
   Genes: WP_092735763.1 or WP_092736329.1

28. 3-oxoacyl-[acyl-carrier-protein] synthase (n-C18:0), EC 2.3.1.41
   H+ + Malonyl-[acyl-carrier protein] + Palmitoyl-ACP (n-C16:0ACP) → 3-Oxooctadecanoyl-[acyl-carrier protein] + Acyl carrier protein + CO2  (cytosol)
   Genes: WP_092735895.1 or WP_092736343.1

29. 3-oxoacyl-[acyl-carrier-protein] reductase (n-C18:0), EC 1.1.1.100
   3-Oxooctadecanoyl-[acyl-carrier protein] + H+ + NADPH ⇌ (R)-3-Hydroxyoctadecanoyl-[acyl-carrier protein] + NADP+  (cytosol)
   Genes: WP_092735874.1

30. 3-hydroxyacyl-[acyl-carrier-protein] dehydratase (n-C18:0), EC 4.2.1.61
   (R)-3-Hydroxyoctadecanoyl-[acyl-carrier protein] → H2O + Trans-octadec-2-enoyl-[acyl-carrier protein]  (cytosol)

31. Enoyl-[acyl-carrier-protein] reductase (NADH) (n-C18:0), EC 1.3.1.9
   H+ + NADH + Trans-octadec-2-enoyl-[acyl-carrier protein] → NAD+ + Octadecanoyl-ACP (n-C18:0ACP)  (cytosol)
   Genes: WP_092735763.1 or WP_092736329.1

32. Acyl-[acyl-carrier-protein] synthetase (n-C14:0), EC 6.2.1.20
   Acyl carrier protein + ATP + Tetradecanoate (n-C14:0) → AMP + Myristoyl-ACP (n-C14:0ACP) + Diphosphate  (cytosol)

33. Acyl-[acyl-carrier-protein] synthetase  (n-C14:1), EC 6.2.1.20
   Acyl carrier protein + ATP + Tetradecenoate (n-C14:1) → AMP + Diphosphate + Cis-tetradec-7-enoyl-[acyl-carrier protein] (n-C14:1)  (cytosol)

34. 3-oxoacyl-[acyl-carrier-protein] synthase (n-C16:1), EC 2.3.1.41
   H+ + Malonyl-[acyl-carrier protein] + Cis-tetradec-7-enoyl-[acyl-carrier protein] (n-C14:1) → 3-oxo-cis-palm-9-eoyl-[acyl-carrier protein] + Acyl carrier protein + CO2  (cytosol)
   Genes: WP_092735895.1 or WP_092736343.1

35. 3-oxoacyl-[acyl-carrier-protein] reductase (n-C16:1), EC 1.1.1.100
   3-oxo-cis-palm-9-eoyl-[acyl-carrier protein] + H+ + NADPH → (R)-3-hydroxy-cis-palm-9-eoyl-[acyl-carrier protein] + NADP+  (cytosol)
   Genes: WP_092735874.1

36. 3-hydroxyacyl-[acyl-carrier-protein] dehydratase (n-C16:1), EC 4.2.1.61
   (R)-3-hydroxy-cis-palm-9-eoyl-[acyl-carrier protein] → H2O + Trans-3-cis-9-palmitoleoyl-[acyl-carrier protein]  (cytosol)

37. Enoyl-[acyl-carrier-protein] reductase (NADH) (n-C16:1), EC 1.3.1.9
   H+ + NADH + Trans-3-cis-9-palmitoleoyl-[acyl-carrier protein] → Cis-hexadec-9-enoyl-[acyl-carrier protein] (n-C16:1) + NAD+  (cytosol)
   Genes: WP_092735763.1 or WP_092736329.1

38. 3-oxoacyl-[acyl-carrier-protein] synthase (n-C18:1), EC 2.3.1.179
   H+ + Cis-hexadec-9-enoyl-[acyl-carrier protein] (n-C16:1) + Malonyl-[acyl-carrier protein] → 3-oxo-cis-vacc-11-enoyl-[acyl-carrier protein] + Acyl carrier protein + CO2  (cytosol)
   Genes: WP_092735895.1 or WP_092736343.1

39. 3-oxoacyl-[acyl-carrier-protein] reductase (n-C18:1), EC 1.1.1.100
   3-oxo-cis-vacc-11-enoyl-[acyl-carrier protein] + H+ + NADPH → (R)-3-hydroxy-cis-vacc-11-enoyl-[acyl-carrier protein] + NADP+  (cytosol)
   Genes: WP_092735874.1

40. 3-hydroxyacyl-[acyl-carrier-protein] dehydratase (n-C18:1), EC 4.2.1.61
   (R)-3-hydroxy-cis-vacc-11-enoyl-[acyl-carrier protein] → H2O + Trans-3-cis-11-vacceoyl-[acyl-carrier protein]  (cytosol)

41. Enoyl-[acyl-carrier-protein] reductase (NADH) (n-C18:1), EC 1.3.1.9
   H+ + NADH + Trans-3-cis-11-vacceoyl-[acyl-carrier protein] → NAD+ + Cis-octadec-11-enoyl-[acyl-carrier protein] (n-C18:1)  (cytosol)
   Genes: WP_092735763.1 or WP_092736329.1

42. Enoyl-[acyl-carrier-protein] reductase (NADPH) (n-C18:1), EC 1.3.1.10
   H+ + NADPH + Trans-3-cis-11-vacceoyl-[acyl-carrier protein] → NADP+ + Cis-octadec-11-enoyl-[acyl-carrier protein] (n-C18:1)  (cytosol)
   Genes: WP_092736329.1

43. Acyl-[acyl-carrier-protein] synthetase  (n-C16:1)
   Acyl carrier protein + ATP + Hexadecenoate (n-C16:1) → AMP + Cis-hexadec-9-enoyl-[acyl-carrier protein] (n-C16:1) + Diphosphate  (cytosol)

44. Acyl-[acyl-carrier-protein] synthetase  (n-C18:0), EC 6.2.1.20
   Acyl carrier protein + ATP + Octadecanoate (n-C18:0) → AMP + Octadecanoyl-ACP (n-C18:0ACP) + Diphosphate  (cytosol)

45. Acyl-[acyl-carrier-protein] synthetase  (n-C12:0), EC 6.2.1.
   Acyl carrier protein + ATP + Dodecanoate (n-C12:0) → AMP + Dodecanoyl-ACP (n-C12:0ACP) + Diphosphate  (cytosol)

46. Enoyl-[acyl-carrier-protein] reductase (NADPH) (n-C16:1), EC 1.3.1.10
   H+ + NADPH + Trans-3-cis-9-palmitoleoyl-[acyl-carrier protein] → Cis-hexadec-9-enoyl-[acyl-carrier protein] (n-C16:1) + NADP+  (cytosol)
   Genes: WP_092736329.1

47. Enoyl-[acyl-carrier-protein] reductase (NADPH) (n-C16:0), EC 1.3.1.10
   H+ + NADPH + Trans-Hexadec-2-enoyl-[acyl-carrier protein] → NADP+ + Palmitoyl-ACP (n-C16:0ACP)  (cytosol)
   Genes: WP_092736329.1

48. Enoyl-[acyl-carrier-protein] reductase (NADPH) (n-C14:0), EC 2.3.1.86
   H+ + NADPH + Trans-Tetradec-2-enoyl-[acyl-carrier protein] → Myristoyl-ACP (n-C14:0ACP) + NADP+  (cytosol)
   Genes: WP_092736329.1

49. Enoyl-[acyl-carrier-protein] reductase (NADPH) (n-C12:0), EC 2.3.1.86
   H+ + NADPH + Trans-Dodec-2-enoyl-[acyl-carrier protein] → Dodecanoyl-ACP (n-C12:0ACP) + NADP+  (cytosol)
   Genes: WP_092736329.1

50. Enoyl-[acyl-carrier-protein] reductase (NADPH) (n-C10:0), EC 2.3.1.86
   H+ + NADPH + Trans-Dec-2-enoyl-[acyl-carrier protein] → Decanoyl-ACP (n-C10:0ACP) + NADP+  (cytosol)
   Genes: WP_092736329.1

51. Trans-2-decenoyl-ACP isomerase
   Trans-Dec-2-enoyl-[acyl-carrier protein] ⇌ Cis-dec-3-enoyl-[acyl-carrier protein] (n-C10:1)  (cytosol)

52. 3-oxoacyl-[acyl-carrier-protein] synthase (n-C12:1), EC 2.3.1.41
   Cis-dec-3-enoyl-[acyl-carrier protein] (n-C10:1) + H+ + Malonyl-[acyl-carrier protein] → 3-oxo-cis-dodec-5-enoyl-[acyl-carrier protein] + Acyl carrier protein + CO2  (cytosol)
   Genes: WP_092735895.1 or WP_092736343.1

53. 3-oxoacyl-[acyl-carrier-protein] reductase (n-C12:1), EC 1.1.1.100
   3-oxo-cis-dodec-5-enoyl-[acyl-carrier protein] + H+ + NADPH → (R)-3-hydroxy-cis-dodec-5-enoyl-[acyl-carrier protein] + NADP+  (cytosol)
   Genes: WP_092735874.1

54. 3-hydroxyacyl-[acyl-carrier-protein] dehydratase (n-C12:1), EC 4.2.1.61
   (R)-3-hydroxy-cis-dodec-5-enoyl-[acyl-carrier protein] → H2O + Trans-3-cis-5-dodecenoyl-[acyl-carrier protein]  (cytosol)

55. Enoyl-[acyl-carrier-protein] reductase (NADH) (n-C12:1), EC 1.3.1.9
   H+ + NADH + Trans-3-cis-5-dodecenoyl-[acyl-carrier protein] → Cis-dodec-5-enoyl-[acyl-carrier protein] (n-C12:1) + NAD+  (cytosol)
   Genes: WP_092735763.1 or WP_092736329.1

56. 3-oxoacyl-[acyl-carrier-protein] synthase (n-C14:1), EC 2.3.1.41
   Cis-dodec-5-enoyl-[acyl-carrier protein] (n-C12:1) + H+ + Malonyl-[acyl-carrier protein] → 3-oxo-cis-myristol-7-eoyl-[acyl-carrier protein] + Acyl carrier protein + CO2  (cytosol)
   Genes: WP_092735895.1 or WP_092736343.1

57. 3-oxoacyl-[acyl-carrier-protein] reductase (n-C14:1), EC 1.1.1.100
   3-oxo-cis-myristol-7-eoyl-[acyl-carrier protein] + H+ + NADPH → (R)-3-hydroxy-cis-myristol-7-eoyl-[acyl-carrier protein] + NADP+  (cytosol)
   Genes: WP_092735874.1

58. 3-hydroxyacyl-[acyl-carrier-protein] dehydratase (n-C14:1), EC 4.2.1.61
   (R)-3-hydroxy-cis-myristol-7-eoyl-[acyl-carrier protein] → H2O + Trans-3-cis-7-myristoleoyl-[acyl-carrier protein]  (cytosol)

59. Enoyl-[acyl-carrier-protein] reductase (NADH) (n-C14:1), EC 1.3.1.9
   H+ + NADH + Trans-3-cis-7-myristoleoyl-[acyl-carrier protein] → NAD+ + Cis-tetradec-7-enoyl-[acyl-carrier protein] (n-C14:1)  (cytosol)
   Genes: WP_092735763.1 or WP_092736329.1

60. Enoyl-[acyl-carrier-protein] reductase (NADPH) (n-C14:1), EC 1.3.1.10
   H+ + NADPH + Trans-3-cis-7-myristoleoyl-[acyl-carrier protein] → NADP+ + Cis-tetradec-7-enoyl-[acyl-carrier protein] (n-C14:1)  (cytosol)
   Genes: WP_092736329.1

61. Enoyl-[acyl-carrier-protein] reductase (NADPH) (n-C12:1), EC 1.3.1.10
   H+ + NADPH + Trans-3-cis-5-dodecenoyl-[acyl-carrier protein] → Cis-dodec-5-enoyl-[acyl-carrier protein] (n-C12:1) + NADP+  (cytosol)
   Genes: WP_092736329.1

62. Enoyl-[acyl-carrier-protein] reductase (NADPH) (n-C8:0), EC 2.3.1.86
   H+ + NADPH + Trans-Oct-2-enoyl-[acyl-carrier protein] → NADP+ + Octanoyl-ACP (n-C8:0ACP)  (cytosol)
   Genes: WP_092736329.1

63. Enoyl-[acyl-carrier-protein] reductase (NADPH) (n-C6:0), EC 2.3.1.86
   H+ + NADPH + Trans-Hex-2-enoyl-[acyl-carrier protein] → Hexanoyl-ACP (n-C6:0ACP) + NADP+  (cytosol)
   Genes: WP_092736329.1

64. Enoyl-[acyl-carrier-protein] reductase (NADPH) (n-C4:0), EC 2.3.1.86
   But-2-enoyl-[acyl-carrier protein] + H+ + NADPH → Butyryl-ACP (n-C4:0ACP) + NADP+  (cytosol)
   Genes: WP_092736329.1

65. D-alanine-D-alanine ligase (reversible), EC 6.3.2.4
   2 D-Alanine + ATP ⇌ ADP + D-Alanyl-D-alanine + H+ + Phosphate  (cytosol)
   Genes: WP_092735979.1

66. UDP-N-acetylmuramoyl-L-alanyl-D-glutamyl-meso-2,6-diaminopimeloyl-D-alanyl-D-alanine synthetase, EC 6.3.2.10
   D-Alanyl-D-alanine + ATP + UDP-N-acetylmuramoyl-L-alanyl-D-gamma-glutamyl-meso-2,6-diaminopimelate → ADP + H+ + Phosphate + UDP-N-acetylmuramoyl-L-alanyl-D-glutamyl-meso-2,6-diaminopimeloyl-D-alanyl-D-alanine  (cytosol)
   Genes: WP_092735962.1

67. Phospho-N-acetylmuramoyl-pentapeptide-transferase (meso-2,6-diaminopimelate), EC 2.7.8.13
   Undecaprenyl phosphate + UDP-N-acetylmuramoyl-L-alanyl-D-glutamyl-meso-2,6-diaminopimeloyl-D-alanyl-D-alanine → Undecaprenyl-diphospho-N-acetylmuramoyl-L-alanyl-D-glutamyl-meso-2,6-diaminopimeloyl-D-alanyl-D-alanine + UMP  (cytosol)
   Genes: WP_092737726.1

68. UDP-N-acetylglucosamine-N-acetylmuramyl-(pentapeptide)pyrophosphoryl-undecaprenol N-acetylglucosamine transferase, EC 2.4.1.227
   UDP-N-acetyl-D-glucosamine + Undecaprenyl-diphospho-N-acetylmuramoyl-L-alanyl-D-glutamyl-meso-2,6-diaminopimeloyl-D-alanyl-D-alanine → H+ + Undecaprenyl-diphospho-N-acetylmuramoyl-(N-acetylglucosamine)-L-ala-D-glu-meso-2,6-diaminopimeloyl-D-ala-D-ala + UDP  (cytosol)
   Genes: WP_092737718.1

69. Ethanolamine ammonia-lyase, EC 4.3.1.7
   Ethanolamine → Acetaldehyde + Ammonium  (cytosol)

70. Fatty-acid-CoA thioesterase (hexadecanoate), EC 3.1.2.22
   H2O + Palmitoyl-CoA (n-C16:0CoA) → CoA + H+ + Hexadecanoate (n-C16:0)  (cytosol)
   Genes: WP_092737485.1

71. Fatty-acid-CoA thioesterase (octadecenoate)
   H2O + Octadecenoyl-CoA (n-C18:1CoA) → CoA + H+ + Octadecenoate (n-C18:1)  (cytosol)

72. Fatty-acid-CoA ligase (tetradecenoate transport via vectoral Co-A coupling)
   ATP [cytosol] + CoA [cytosol] + H+ [periplasm] + Tetradecenoate (n-C14:1) [periplasm] → AMP [cytosol] + H+ [cytosol] + Diphosphate [cytosol] + Tetradecenoyl-CoA (n-C14:1CoA) [cytosol]

73. Fatty-acid-CoA ligase (hexadecenoate transport via vectoral Co-A coupling)
   ATP [cytosol] + CoA [cytosol] + H+ [periplasm] + Hexadecenoate (n-C16:1) [periplasm] → AMP [cytosol] + H+ [cytosol] + Hexadecenoyl-CoA (n-C16:1CoA) [cytosol] + Diphosphate [cytosol]

74. Fatty-acid-CoA thioesterase (hexadecenoate)
   H2O + Hexadecenoyl-CoA (n-C16:1CoA) → CoA + H+ + Hexadecenoate (n-C16:1)  (cytosol)
   Genes: WP_092737485.1

75. Fatty-acid-CoA ligase (octadecanoate transport via vectoral Co-A coupling)
   ATP [cytosol] + CoA [cytosol] + H+ [periplasm] + Octadecanoate (n-C18:0) [periplasm] → AMP [cytosol] + H+ [cytosol] + Diphosphate [cytosol] + Stearoyl-CoA (n-C18:0CoA) [cytosol]

76. Glucosamine-1-phosphate N-acetyltransferase, EC 2.3.1.157
   Acetyl-CoA + D-Glucosamine 1-phosphate → N-Acetyl-D-glucosamine 1-phosphate + CoA + H+  (cytosol)
   Genes: WP_092735648.1 or WP_092736718.1

77. UDP-N-acetylglucosamine diphosphorylase, EC 2.7.7.23
   N-Acetyl-D-glucosamine 1-phosphate + H+ + UTP → Diphosphate + UDP-N-acetyl-D-glucosamine  (cytosol)
   Genes: WP_092735648.1 or WP_092736718.1

78. UDP-N-acetylglucosamine 1-carboxyvinyltransferase, EC 2.5.1.7
   Phosphoenolpyruvate + UDP-N-acetyl-D-glucosamine → Phosphate + UDP-N-acetyl-3-O-(1-carboxyvinyl)-D-glucosamine  (cytosol)
   Genes: WP_092737291.1

79. UDP-N-acetylenolpyruvoylglucosamine reductase, EC 1.3.1.98
   H+ + NADPH + UDP-N-acetyl-3-O-(1-carboxyvinyl)-D-glucosamine → NADP+ + UDP-N-acetylmuramate  (cytosol)
   Genes: WP_092737376.1

80. UDP-N-acetylmuramoyl-L-alanine synthetase, EC 6.3.2.8
   L-Alanine + ATP + UDP-N-acetylmuramate → ADP + H+ + Phosphate + UDP-N-acetylmuramoyl-L-alanine  (cytosol)
   Genes: WP_092736741.1 or WP_092737716.1

81. UDP-N-acetylmuramoyl-L-alanyl-D-glutamate synthetase, EC 6.3.2.9
   ATP + D-Glutamate + UDP-N-acetylmuramoyl-L-alanine → ADP + H+ + Phosphate + UDP-N-acetylmuramoyl-L-alanyl-D-glutamate  (cytosol)
   Genes: WP_092737722.1

82. UDP-N-acetylmuramoyl-L-alanyl-D-glutamyl-meso-2,6-diaminopimelate synthetase, EC 6.3.2.13
   Meso-2,6-Diaminoheptanedioate + ATP + UDP-N-acetylmuramoyl-L-alanyl-D-glutamate → ADP + H+ + Phosphate + UDP-N-acetylmuramoyl-L-alanyl-D-gamma-glutamyl-meso-2,6-diaminopimelate  (cytosol)
   Genes: WP_092737730.1

83. Alpha-D-glucose cytidylyltransferase, EC 2.7.7.33
   CTP + D-Glucose 1-phosphate + H+ ⇌ Diphosphate + CDP-glucose  (cytosol)

84. CDP glucose 4 6 dehydratase, EC 4.2.1.45
   CDP-glucose → H2O + CDP-4-dehydro-6-deoxy-D-glucose  (cytosol)

85. CDP 4 dehydro 6 deoxyglucose reductase
   H+ + NADH + CDP-4-dehydro-6-deoxy-D-glucose → H2O + NAD+ + CDP-4-dehydro-3-6-dideoxy-D-glucose  (cytosol)

86. CDP abequose synthase
   H+ + NADH + CDP-4-dehydro-3-6-dideoxy-D-glucose → NAD+ + CDP-abequose  (cytosol)

87. Abequosyl transferase
   CDP-abequose + Undecaprenyl diphosphate galactose-rhamnose-mannose → CDP + H+ + Undecaprenyl diphosphate galactose-rhamnose-mannose-abequose  (cytosol)

88. O-antigen Acetyl-Transferase
   Acetyl-CoA + Undecaprenyl diphosphate galactose-rhamnose-mannose-abequose → CoA + Undecaprenyl diphosphate galactose-rhamnose-mannose-abequose-acetyl  (cytosol)

89. Glucose-1-phosphate thymidylyltransferase, EC 2.7.7.24
   DTTP + D-Glucose 1-phosphate + H+ → DTDPglucose + Diphosphate  (cytosol)
   Genes: WP_092736749.1

90. DTDPglucose 4,6-dehydratase, EC 4.2.1.46
   DTDPglucose → DTDP-4-dehydro-6-deoxy-D-glucose + H2O  (cytosol)
   Genes: WP_092735548.1 or WP_092735686.1 or WP_092735746.1 or WP_092736747.1

91. DTDP-4-dehydrorhamnose 3,5-epimerase, EC 5.1.3.13
   DTDP-4-dehydro-6-deoxy-D-glucose → DTDP-4-dehydro-6-deoxy-L-mannose  (cytosol)
   Genes: WP_092736745.1

92. DTDP-4-dehydrorhamnose reductase, EC 1.1.1.133
   DTDP-4-dehydro-6-deoxy-L-mannose + H+ + NADPH → DTDP-L-rhamnose + NADP+  (cytosol)
   Genes: WP_092736956.1

93. Rhamnosyl transferase
   DTDP-L-rhamnose + Undecaprenyl diphosphate galactose → DTDP + H+ + Undecaprenyl diphosphate galactose-rhamnose  (cytosol)

94. Mannosyl transferase
   GDP-D-mannose + Undecaprenyl diphosphate galactose-rhamnose → GDP + H+ + Undecaprenyl diphosphate galactose-rhamnose-mannose  (cytosol)

95. UTP-glucose-1-phosphate uridylyltransferase (irreversible), EC 2.7.7.9
   D-Glucose 1-phosphate + H+ + UTP → Diphosphate + UDPglucose  (cytosol)
   Genes: WP_092736602.1

96. UDPglucose 6-dehydrogenase, EC 1.1.1.22
   H2O + 2 NAD+ + UDPglucose → 3 H+ + 2 NADH + UDP-D-glucuronate  (cytosol)
   Genes: WP_092736626.1

97. Glutamine-fructose-6-phosphate transaminase, EC 2.6.1.16
   D-Fructose 6-phosphate + L-Glutamine → D-Glucosamine 6-phosphate + L-Glutamate  (cytosol)
   Genes: WP_092736212.1

98. Phosphoglucosamine mutase, EC 5.4.2.10
   D-Glucosamine 1-phosphate ⇌ D-Glucosamine 6-phosphate  (cytosol)

99. Glutamate racemase, EC 5.1.1.3
   D-Glutamate ⇌ L-Glutamate  (cytosol)
   Genes: WP_092736181.1

100. Undecaprenyl-diphosphatase
   H2O + Undecaprenyl diphosphate → H+ + Phosphate + Undecaprenyl phosphate  (cytosol)
   Genes: WP_092738039.1

101. Undecaprenol-phosphate galactosephosphotransferase
   2 H+ + Undecaprenyl phosphate + UDPgalactose → UMP + Undecaprenyl diphosphate galactose  (cytosol)

102. Undecaprenyl-diphosphatase (periplasm)
   H2O + Undecaprenyl diphosphate → H+ + Phosphate + Undecaprenyl phosphate  (extracellular space)
   Genes: WP_092738039.1

103. GDP-mannose phyrophosphatase, EC 3.6.1.21
   GDP-D-mannose + H2O → GMP + 2 H+ + D-Mannose 1-phosphate  (cytosol)

104. Mannose-1-phosphate guanylyltransferase (GDP), EC 2.7.7.22
   GDP + H+ + D-Mannose 1-phosphate → GDP-D-mannose + Phosphate  (cytosol)
   Genes: WP_092736280.1

Subsystem: Cell Envelope Biosynthesis